Propanoate degradation in Helicobacter felis ATCC 49179

Class: Organic acid metabolism. Proteins placed by automatic annotation (unreviewed entries).

Member: aconitate hydratase (EC 4.2.1.3); 2-methylisocitrate dehydratase (EC 4.2.1.99). Genes: acnB (Hfelis_02910, E7A8N8)
  citrate = D-threo-isocitrate [RHEA:10336]
  (2S,3R)-3-hydroxybutane-1,2,3-tricarboxylate = 2-methyl-cis-aconitate + H2O [RHEA:17941]
Member: methylisocitrate lyase (EC 4.1.3.30). Genes: Hfelis_14840 (E7AAV6)
  (2S,3R)-3-hydroxybutane-1,2,3-tricarboxylate = pyruvate + succinate [RHEA:16809]
Member: 2-methylcitrate dehydratase (EC 4.2.1.79). Genes: Hfelis_14830 (E7AAV5)
  (2S,3S)-2-methylcitrate = 2-methyl-cis-aconitate + H2O [RHEA:17725]
